Organism: Rickettsia felis str. Pedreira. Proteins placed by automatic annotation (unreviewed entries).

Member: glycine hydroxymethyltransferase (EC 2.1.2.1); D-alanine 2-hydroxymethyltransferase (EC 2.1.2.7). Genes: glyA (RFEPED_1200, A0A0F3MTN4)
  (6R)-5,10-methylene-5,6,7,8-tetrahydrofolate + glycine + H2O = (6S)-5,6,7,8-tetrahydrofolate + L-serine [RHEA:15481]
  (6R)-5,10-methylene-5,6,7,8-tetrahydrofolate + D-alanine + H2O = 2-methylserine + (6S)-5,6,7,8-tetrahydrofolate [RHEA:10064]
Member: methylenetetrahydrofolate dehydrogenase (NADP(+)) (EC 1.5.1.5); methenyltetrahydrofolate cyclohydrolase (EC 3.5.4.9). Genes: folD (RFEPED_0096, A0A0F3MPR2)
  (6R)-5,10-methylene-5,6,7,8-tetrahydrofolate + NADP(+) = (6R)-5,10-methenyltetrahydrofolate + NADPH [RHEA:22812]
  (6R)-5,10-methenyltetrahydrofolate + H2O = (6R)-10-formyltetrahydrofolate + H(+) [RHEA:23700]

Pathway: tetrahydrofolate interconversion (one-carbon metabolism) in Rickettsia felis str. Pedreira.
